Pathway: Arginine biosynthesis - Moritella yayanosii
KEGG pathway mya00220
Organism: Moritella yayanosii (Prokaryotes > Bacteria > other Gammaproteobacteria > Moritella)
The steps and any description are KEGG's general ones. This genome's genes are matched to them by orthology.
Class: Metabolism > Amino acid metabolism

[Ornithine biosynthesis, glutamate => ornithine (module M00028, complete in this genome)]
Step 1: L-Glutamate => N-Acetyl-L-glutamate. Acetyl-CoA + L-Glutamate <=> CoA + N-Acetyl-L-glutamate (R00259, EC 2.3.1.1). Catalysed by argininosuccinate lyase / amino-acid N-acetyltransferase: argHA (MORIYA_2833); amino-acid N-acetyltransferase: argA (MORIYA_0294).
Step 2: N-Acetyl-L-glutamate => N-Acetyl-L-glutamate 5-phosphate. ATP + N-Acetyl-L-glutamate <=> ADP + N-Acetyl-L-glutamate 5-phosphate (R02649, EC 2.7.2.8). Catalysed by acetylglutamate kinase: argB (MORIYA_2836).
Step 3: N-Acetyl-L-glutamate 5-phosphate => N-Acetyl-L-glutamate 5-semialdehyde. N-Acetyl-L-glutamate 5-semialdehyde + Orthophosphate + NADP+ <=> N-Acetyl-L-glutamate 5-phosphate + NADPH + H+ (R03443, EC 1.2.1.38). Catalysed by N-acetyl-gamma-glutamyl-phosphate reductase: argC (MORIYA_2837).
Step 4: N-Acetyl-L-glutamate 5-semialdehyde => N-Acetylornithine. N-Acetylornithine + 2-Oxoglutarate <=> N-Acetyl-L-glutamate 5-semialdehyde + L-Glutamate (R02283, EC 2.6.1.11). Catalysed by acetylornithine/N-succinyldiaminopimelate aminotransferase: argD (MORIYA_2654).
Step 5: N-Acetylornithine => L-Ornithine. N-Acetylornithine + H2O <=> Acetate + L-Ornithine (R00669, EC 3.5.1.16). Catalysed by acetylornithine deacetylase: argE (MORIYA_2838).

[Arginine biosynthesis, ornithine => arginine (module M00844, complete in this genome)]
Step 1: Carbamoyl phosphate + L-Ornithine => L-Citrulline. Carbamoyl phosphate + L-Ornithine <=> Orthophosphate + L-Citrulline (R01398, EC 2.1.3.3). Catalysed by ornithine carbamoyltransferase: argF (MORIYA_2835).
Step 2: L-Citrulline + L-Aspartate => N-(L-Arginino)succinate. ATP + L-Citrulline + L-Aspartate <=> AMP + Diphosphate + N-(L-Arginino)succinate (R01954, EC 6.3.4.5). Catalysed by argininosuccinate synthase: argG (MORIYA_2834).
Step 3: N-(L-Arginino)succinate => L-Arginine + Fumarate. N-(L-Arginino)succinate <=> Fumarate + L-Arginine (R01086, EC 4.3.2.1). Catalysed by argininosuccinate lyase / amino-acid N-acetyltransferase: argHA.

[Ornithine-ammonia cycle (module M00978, partly present)]
Step 1: Ammonia => L-Glutamine. ATP + L-Glutamate + Ammonia <=> ADP + Orthophosphate + L-Glutamine (R00253, EC 6.3.1.2). Catalysed by glutamine synthetase: MORIYA_0464, glnA (MORIYA_3084).
Step 2: L-Glutamine => Carbamoyl phosphate. 2 ATP + L-Glutamine + HCO3- + H2O <=> 2 ADP + Orthophosphate + L-Glutamate + Carbamoyl phosphate (R00575, EC 6.3.5.5). Catalysed by carbamoyl-phosphate synthase large subunit: carB (MORIYA_2124); carbamoyl-phosphate synthase small subunit: carA (MORIYA_2125).
Step 3: Carbamoyl phosphate => L-Citrulline. Reaction R01398 (argF), as in step 1 of module M00844.
Step 4: L-Citrulline => N-(L-Arginino)succinate. Reaction R01954 (argG), as in step 2 of module M00844.
Step 5: N-(L-Arginino)succinate => L-Arginine. Reaction R01086 (argHA), as in step 3 of module M00844.
Step 6: L-Arginine => CO2 + Ammonia. Reaction R13308. No gene is listed for this step.

[Further reactions]
- N-Acetyl-L-citrulline => L-Citrulline. N-Acetyl-L-citrulline + H2O <=> Acetate + L-Citrulline (R09107, EC 3.5.1.16). Catalysed by acetylornithine deacetylase: argE.
- L-Glutamate <=> Ammonia. L-Glutamate + NAD+ + H2O <=> 2-Oxoglutarate + Ammonia + NADH + H+ (R00243, EC 1.4.1.2). Catalysed by glutamate dehydrogenase: gdh (MORIYA_0734).
- L-Glutamine => Ammonia. L-Glutamine + H2O <=> L-Glutamate + Ammonia (R00256, EC 3.5.1.2, 6.3.5.5). Catalysed by glutaminase: yneH (MORIYA_3386); carbamoyl-phosphate synthase large subunit: carB; carbamoyl-phosphate synthase small subunit: carA.
- 2-Oxoglutarate => L-Glutamate. L-Alanine + 2-Oxoglutarate <=> Pyruvate + L-Glutamate (R00258, EC 2.6.1.2). Catalysed by alanine-synthesizing transaminase: yfbQ (MORIYA_4090).

[Compounds on the reference map, across all species]
CO2; Ammonia; L-Glutamate; 2-Oxoglutarate; L-Aspartate; L-Arginine; L-Glutamine; L-Ornithine; Urea; Fumarate; Carbamoyl phosphate; HCO3-; L-Citrulline; N-Acetylornithine; N-Acetyl-L-glutamate; Urea-1-carboxylate; N-Acetyl-L-glutamate 5-semialdehyde; N-(L-Arginino)succinate; N-Acetyl-L-glutamate 5-phosphate; N-Acetyl-L-citrulline; LysW-L-glutamate; LysW-L-glutamyl 5-phosphate; LysW-L-glutamate 5-semialdehyde; LysW-L-ornithine

[Modules complete in this genome]
- Ornithine biosynthesis, glutamate => ornithine (M00028)
- Arginine biosynthesis, ornithine => arginine (M00844)

[Related pathways]
- Citrate cycle (TCA cycle); Pyrimidine metabolism; Alanine, aspartate and glutamate metabolism; Arginine and proline metabolism; D-Amino acid metabolism; Nitrogen metabolism
